Complex: Predicted complex AGL-EPM2A-GABARAPL1-GBE1 and others
Organism: Homo sapiens
Complex Portal accession: CPX-22462

Components:
1. GYG2 (Glycogenin-2, UniProt O15488)
2. STBD1 (Starch-binding domain-containing protein 1, UniProt O95210)
3. EPM2A (Laforin, UniProt O95278)
4. PPP1R3D (Protein phosphatase 1 regulatory subunit 3D, UniProt O95685)
5. PYGL (Glycogen phosphorylase, liver form, UniProt P06737)
6. PYGB (Glycogen phosphorylase, brain form, UniProt P11216)
7. GYS1 (Glycogen [starch] synthase, muscle, UniProt P13807)
8. AGL (Glycogen debranching enzyme, UniProt P35573)
9. GYG1 (Glycogenin-1, UniProt P46976)
10. GYS2 (Glycogen [starch] synthase, liver, UniProt P54840)
11. GBE1 (1,4-alpha-glucan-branching enzyme, UniProt Q04446)
12. PPP1R3F (Protein phosphatase 1 regulatory subunit 3F, UniProt Q6ZSY5)
13. PPP1R3B (Protein phosphatase 1 regulatory subunit 3B, UniProt Q86XI6)
14. GABARAPL1 (Gamma-aminobutyric acid receptor-associated protein-like 1, UniProt Q9H0R8)
15. PPP1R3C (Protein phosphatase 1 regulatory subunit 3C, UniProt Q9UQK1)

hu.MAP: huMAP3_13075.1
Evidence: machine learning method evidence used in automatic assertion (ECO:0008004)